Ethanolamine degradation in Marinobacter manganoxydans MnI7-9

Class: Amine and polyamine degradation. Proteins placed by automatic annotation (unreviewed entries).

Member: ethanolamine ammonia-lyase (EC 4.3.1.7). Genes: eutB (KYE_20799, G6YYI5), eutC (KYE_20804, G6YYI6)
  ethanolamine = acetaldehyde + NH4(+) [RHEA:15313]
